Organism: Rattus norvegicus (translated from human by orthology)

Regulation collected from pathway and interaction resources:
1. Myc (Myc proto-oncogene protein) inhibits [this gene product] [SPIKE; PMID 17093053]
2. A0A0G2JSI8 regulates transcription of [this gene product] [HTRIdb; PMID 20610535]
3. A6JUZ0 induces transcription of [this gene product] [SIGNOR; PMID 20440264]
4. Foxp3 regulates transcription of [this gene product] [HTRIdb; PMID 20554955]
5. Binding partners, no direction known: Grb2 [HPRD, SPIKE; PMID 10747847, 16189514]

Target: Ralgps1
Identifier: D3ZLR4